EMBL GEMs Sulfurimonas autotrophica DSM 16294: Vitamins and Cofactor Biosynthesis
Organism: Sulfurimonas autotrophica DSM 16294
8 reactions and 6 genes.
The model file names no subsystems; reactions are grouped by the subsystem or pathway that their identifiers have in BiGG, VMH, KEGG or MetaCyc, so a group may be only a fragment of its pathway.

- CoA + H2O => 2 H+ + Pantetheine 4'-phosphate + Adenosine 3',5'-bisphosphate in the cytosol. Acyl Carrier Protein Synthase (EC 3.6.1.-), encoded by WP_013327244.1.
- Chorismate + H+ + IMP + Phosphoenolpyruvate => CO2 + 2 Phosphate + Pyruvate + Futalosine in the cytosol. Futalosine synthase, no gene assigned.
- H2O + Futalosine => Hypoxanthine + De-hypoxanthine futalosine in the cytosol. Futalosine hydrolase (EC 3.2.2.26), no gene assigned.
- 2 S-Adenosyl-L-methionine + 2 Flavodoxin reduced + De-hypoxanthine futalosine => 2 5'-Deoxyadenosine + 2 Flavodoxin semi oxidized + 2 L-Methionine + Cyclic de-hypoxanthine futalosine in the cytosol. Dehypoxanthinylfutalosine cyclase, encoded by WP_013326179.1 or WP_013327316.1.
- Cyclic de-hypoxanthine futalosine => 1,4-Dihydroxy-2-naphthoate + D-Glyceraldehyde in the cytosol. 1,4-dihydroxy-6-naphthoate synthase, encoded by WP_013325910.1.
- 4-Amino-5-hydroxymethyl-2-methylpyrimidine + UTP => 4-Amino-2-methyl-5-phosphomethylpyrimidine + H+ + UDP in the cytosol. Hydroxymethylpyrimidine kinase (UTP), no gene assigned.
- FADH2 + H+ + 5,10-Methylenetetrahydrofolate => 5-Methyltetrahydrofolate + FAD in the cytosol. 5,10-methylenetetrahydrofolate reductase (FADH2) (EC 1.7.99.5), encoded by WP_013327519.1.
- D-4'-Phosphopantothenate + CTP + L-Cysteine => N-((R)-4-Phosphopantothenoyl)-L-cysteine + CDP + H+ + Phosphate in the cytosol. Phosphopantothenate-cysteine ligase (EC 6.3.2.5), encoded by WP_013327085.1.